Arginine and proline metabolism in Photobacterium sp.
Subsystem of Photobacterium_sp__A22_bc66__testmultiplegenomes_RAST_fbamodel_SEED_model (TheMEMOLab/SalmonMicrobialGenomeAtlas_SMGA), a genome-scale metabolic model of Photobacterium sp.. It holds 27 reactions and 44 genes.
The model file names no subsystems; reactions are grouped by the subsystem or pathway that their identifiers have in BiGG, VMH, KEGG or MetaCyc, so a group may be only a fragment of its pathway.

- H2O + H+ + Creatinine ⇌ NH3 + N-Methylhydantoin in the cytosol_0. Creatinine iminohydrolase (EC 3.5.4.1, 3.5.4.21), encoded by Photobacterium_sp._A22_bc66__testmultiplegenomes.RAST.CDS.5307.
- H2O + L-Arginine → NH3 + Citrulline in the cytosol_0. L-Arginine iminohydrolase (EC 3.5.3.6), encoded by Photobacterium_sp._A22_bc66__testmultiplegenomes.RAST.CDS.3511.
- Ornithine → NH3 + L-Proline in the cytosol_0. L ornithine ammonia lyase cyclizing L proline forming (EC 4.3.1.12), encoded by Photobacterium_sp._A22_bc66__testmultiplegenomes.RAST.CDS.4803.
- FAD + L-Proline ⇌ FADH2 + 1-Pyrroline-5-carboxylate in the cytosol_0. Proline dehydrogenase (EC 1.5.99.8), encoded by Photobacterium_sp._A22_bc66__testmultiplegenomes.RAST.CDS.4738.
- NADP + L-Proline ⇌ NADPH + 2 H+ + 1-Pyrroline-5-carboxylate in the cytosol_0. L-Proline:NADP+ 5-oxidoreductase (EC 1.5.1.2), encoded by Photobacterium_sp._A22_bc66__testmultiplegenomes.RAST.CDS.858.
- NAD + L-Proline ⇌ NADH + 2 H+ + 1-Pyrroline-5-carboxylate in the cytosol_0. L-Proline:NAD+ 5-oxidoreductase (EC 1.5.1.2), encoded by Photobacterium_sp._A22_bc66__testmultiplegenomes.RAST.CDS.858.
- L-Arginine + H+ → CO2 + Agmatine in the cytosol_0. L arginine carboxy lyase agmatine forming (EC 4.1.1.19), encoded by Photobacterium_sp._A22_bc66__testmultiplegenomes.RAST.CDS.4388.
- H2O + Agmatine → Urea + Putrescine in the cytosol_0. Agmatine amidinohydrolase (EC 3.5.3.11), encoded by Photobacterium_sp._A22_bc66__testmultiplegenomes.RAST.CDS.4389 or Photobacterium_sp._A22_bc66__testmultiplegenomes.RAST.CDS.4390.
- NADPH + H+ + Putrescine + L-Aspartate4-semialdehyde ⇌ H2O + NADP + (2S)-2-amino-5-[(3-aminopropyl)amino]pentanoate in the cytosol_0. carboxyspermidine NADP plus oxidoreductase (EC 1.5.1.-, 1.5.1.43), encoded by Photobacterium_sp._A22_bc66__testmultiplegenomes.RAST.CDS.1733.
- H+ + (2S)-2-amino-5-[(3-aminopropyl)amino]pentanoate → CO2 + Spermidine in the cytosol_0. carboxyspermidine carboxy-lyase (spermidine-forming) (EC 4.1.1.-, 4.1.1.96), encoded by Photobacterium_sp._A22_bc66__testmultiplegenomes.RAST.CDS.1734.
- H2O + Agmatine → NH3 + N-Carbamoylputrescine in the cytosol_0. Agmatine iminohydrolase (EC 3.5.3.12), encoded by Photobacterium_sp._A22_bc66__testmultiplegenomes.RAST.CDS.4664.
- L-Arginine + Succinyl-CoA → CoA + H+ + N2-Succinyl-L-arginine in the cytosol_0. succinyl-CoA:L-arginine N2-succinyltransferase (EC 2.3.1.109), encoded by Photobacterium_sp._A22_bc66__testmultiplegenomes.RAST.CDS.631.
- 2 H2O + 2 H+ + N2-Succinyl-L-arginine → CO2 + 2 NH3 + N2-Succinyl-L-ornithine in the cytosol_0. N2-succinyl-L-arginine iminohydrolase (decarboxylating) (EC 2.6.1.69, 3.5.3.23), encoded by Photobacterium_sp._A22_bc66__testmultiplegenomes.RAST.CDS.5239.
- 2-Oxoglutarate + N2-Succinyl-L-ornithine ⇌ L-Glutamate + N-Succinyl-L-glutamate 5-semialdehyde in the cytosol_0. N2-succinyl-L-ornithine:2-oxoglutarate 5-aminotransferase (EC 2.6.1.13, 2.6.1.81), encoded by Photobacterium_sp._A22_bc66__testmultiplegenomes.RAST.CDS.630.
- ATP + L-Glutamate → ADP + L-Glutamyl 5-phosphate in the cytosol_0. ATP:L-glutamate 5-phosphotransferase (EC 2.7.2.11), encoded by Photobacterium_sp._A22_bc66__testmultiplegenomes.RAST.CDS.3180.
- NADPH + H+ + L-Glutamyl 5-phosphate → NADP + Phosphate + L-Glutamate5-semialdehyde in the cytosol_0. L glutamate 5 semialdehyde NADP plus 5 oxidoreductase phosphorylating (EC 1.2.1.41), encoded by Photobacterium_sp._A22_bc66__testmultiplegenomes.RAST.CDS.3179.
- L-Glutamate5-semialdehyde → H2O + H+ + 1-Pyrroline-5-carboxylate in the cytosol_0. L-glutamate 5-semialdehyde dehydratase (spontaneous), encoded by unknown gene.
- H2O + NAD + L-Glutamate5-semialdehyde → NADH + L-Glutamate + 2 H+ in the cytosol_0. L-Glutamate 5-semialdehyde:NAD+ oxidoreductase (EC 1.2.1.88, 1.5.1.12), encoded by Photobacterium_sp._A22_bc66__testmultiplegenomes.RAST.CDS.4738.
- Acetyl-CoA + L-Glutamate → CoA + H+ + N-Acetyl-L-glutamate in the cytosol_0. Acetyl-CoA:L-glutamate N-acetyltransferase (EC 2.3.1.1), encoded by (Photobacterium_sp._A22_bc66__testmultiplegenomes.RAST.CDS.608 or Photobacterium_sp._A22_bc66__testmultiplegenomes.RAST.CDS.607 or Photobacterium_sp._A22_bc66__testmultiplegenomes.RAST.CDS.973) or (Photobacterium_sp._A22_bc66__testmultiplegenomes.RAST.CDS.5464 or Photobacterium_sp._A22_bc66__testmultiplegenomes.RAST.CDS.1570 or Photobacterium_sp._A22_bc66__testmultiplegenomes.RAST.CDS.3891 or Photobacterium_sp._A22_bc66__testmultiplegenomes.RAST.CDS.5210 or Photobacterium_sp._A22_bc66__testmultiplegenomes.RAST.CDS.5462 or Photobacterium_sp._A22_bc66__testmultiplegenomes.RAST.CDS.4683 or Photobacterium_sp._A22_bc66__testmultiplegenomes.RAST.CDS.3996 or Photobacterium_sp._A22_bc66__testmultiplegenomes.RAST.CDS.4554 or Photobacterium_sp._A22_bc66__testmultiplegenomes.RAST.CDS.4333 or Photobacterium_sp._A22_bc66__testmultiplegenomes.RAST.CDS.2327).
- ATP + N-Acetyl-L-glutamate ⇌ ADP + n-acetylglutamyl-phosphate in the cytosol_0. ATP:N-acetyl-L-glutamate 5-phosphotransferase (EC 2.7.2.8), encoded by Photobacterium_sp._A22_bc66__testmultiplegenomes.RAST.CDS.604.
- NADPH + H+ + n-acetylglutamyl-phosphate → NADP + Phosphate + 2-Acetamido-5-oxopentanoate in the cytosol_0. N acetyl L glutamate 5 semialdehyde NADP plus 5 oxidoreductase phosphrylating (EC 1.2.1.38), encoded by Photobacterium_sp._A22_bc66__testmultiplegenomes.RAST.CDS.603.
- H2O + N-Succinyl-L-glutamate ⇌ L-Glutamate + Succinate in the cytosol_0. N-succinyl-L-glutamate amidohydrolase (EC 3.5.1.96), encoded by Photobacterium_sp._A22_bc66__testmultiplegenomes.RAST.CDS.1861.
- H2O + NAD + N-Succinyl-L-glutamate 5-semialdehyde → NADH + 2 H+ + N-Succinyl-L-glutamate in the cytosol_0. N-succinyl-L-glutamate 5-semialdehyde:NAD+ oxidoreductase (EC 1.2.1.-, 1.2.1.71), encoded by Photobacterium_sp._A22_bc66__testmultiplegenomes.RAST.CDS.632.
- H2O + NADP + 4-Aminobutanal → NADPH + 2 H+ + GABA in the cytosol_0. 4-Aminobutyraldehyde:NAD+ oxidoreductase (EC 1.2.1.3), encoded by Photobacterium_sp._A22_bc66__testmultiplegenomes.RAST.CDS.448 or Photobacterium_sp._A22_bc66__testmultiplegenomes.RAST.CDS.2752 or Photobacterium_sp._A22_bc66__testmultiplegenomes.RAST.CDS.2026 or Photobacterium_sp._A22_bc66__testmultiplegenomes.RAST.CDS.2753 or Photobacterium_sp._A22_bc66__testmultiplegenomes.RAST.CDS.3925 or Photobacterium_sp._A22_bc66__testmultiplegenomes.RAST.CDS.5138.
- H2O + NAD + 4-Aminobutanal → NADH + 2 H+ + GABA in the cytosol_0. 4-aminobutanal:NAD+ 1-oxidoreductase (EC 1.2.1.-, 1.2.1.19, 1.2.1.3), encoded by Photobacterium_sp._A22_bc66__testmultiplegenomes.RAST.CDS.3925 or Photobacterium_sp._A22_bc66__testmultiplegenomes.RAST.CDS.5138 or Photobacterium_sp._A22_bc66__testmultiplegenomes.RAST.CDS.2752 or Photobacterium_sp._A22_bc66__testmultiplegenomes.RAST.CDS.2753 or Photobacterium_sp._A22_bc66__testmultiplegenomes.RAST.CDS.2026 or Photobacterium_sp._A22_bc66__testmultiplegenomes.RAST.CDS.448.
- H2O + 3 H+ + Allophanate → 2 CO2 + 2 NH3 in the cytosol_0. Urea-1-carboxylate amidohydrolase (EC 3.5.1.54), encoded by (Photobacterium_sp._A22_bc66__testmultiplegenomes.RAST.CDS.2711 or Photobacterium_sp._A22_bc66__testmultiplegenomes.RAST.CDS.2713) and Photobacterium_sp._A22_bc66__testmultiplegenomes.RAST.CDS.2710.
- Ornithine + Carbamoylphosphate → Phosphate + H+ + Citrulline in the cytosol_0. Carbamoyl-phosphate:L-ornithine carbamoyltransferase (EC 2.1.3.3), encoded by Photobacterium_sp._A22_bc66__testmultiplegenomes.RAST.CDS.3513 or Photobacterium_sp._A22_bc66__testmultiplegenomes.RAST.CDS.4676.

Genes: Photobacterium_sp._A22_bc66__testmultiplegenomes.RAST.CDS.630, Photobacterium_sp._A22_bc66__testmultiplegenomes.RAST.CDS.3180, Photobacterium_sp._A22_bc66__testmultiplegenomes.RAST.CDS.608, Photobacterium_sp._A22_bc66__testmultiplegenomes.RAST.CDS.607, Photobacterium_sp._A22_bc66__testmultiplegenomes.RAST.CDS.973, Photobacterium_sp._A22_bc66__testmultiplegenomes.RAST.CDS.5464, Photobacterium_sp._A22_bc66__testmultiplegenomes.RAST.CDS.1570, Photobacterium_sp._A22_bc66__testmultiplegenomes.RAST.CDS.3891, Photobacterium_sp._A22_bc66__testmultiplegenomes.RAST.CDS.5210, Photobacterium_sp._A22_bc66__testmultiplegenomes.RAST.CDS.5462, Photobacterium_sp._A22_bc66__testmultiplegenomes.RAST.CDS.4683, Photobacterium_sp._A22_bc66__testmultiplegenomes.RAST.CDS.3996, Photobacterium_sp._A22_bc66__testmultiplegenomes.RAST.CDS.4554, Photobacterium_sp._A22_bc66__testmultiplegenomes.RAST.CDS.4333, Photobacterium_sp._A22_bc66__testmultiplegenomes.RAST.CDS.2327, Photobacterium_sp._A22_bc66__testmultiplegenomes.RAST.CDS.5307, Photobacterium_sp._A22_bc66__testmultiplegenomes.RAST.CDS.3511, Photobacterium_sp._A22_bc66__testmultiplegenomes.RAST.CDS.4803, Photobacterium_sp._A22_bc66__testmultiplegenomes.RAST.CDS.4738, Photobacterium_sp._A22_bc66__testmultiplegenomes.RAST.CDS.4388, Photobacterium_sp._A22_bc66__testmultiplegenomes.RAST.CDS.631, Photobacterium_sp._A22_bc66__testmultiplegenomes.RAST.CDS.604, Photobacterium_sp._A22_bc66__testmultiplegenomes.RAST.CDS.858, Photobacterium_sp._A22_bc66__testmultiplegenomes.RAST.CDS.632, Photobacterium_sp._A22_bc66__testmultiplegenomes.RAST.CDS.4389, Photobacterium_sp._A22_bc66__testmultiplegenomes.RAST.CDS.4390, Photobacterium_sp._A22_bc66__testmultiplegenomes.RAST.CDS.1861, Photobacterium_sp._A22_bc66__testmultiplegenomes.RAST.CDS.448, Photobacterium_sp._A22_bc66__testmultiplegenomes.RAST.CDS.2752, Photobacterium_sp._A22_bc66__testmultiplegenomes.RAST.CDS.2026, Photobacterium_sp._A22_bc66__testmultiplegenomes.RAST.CDS.2753, Photobacterium_sp._A22_bc66__testmultiplegenomes.RAST.CDS.3925, Photobacterium_sp._A22_bc66__testmultiplegenomes.RAST.CDS.5138, Photobacterium_sp._A22_bc66__testmultiplegenomes.RAST.CDS.5239, Photobacterium_sp._A22_bc66__testmultiplegenomes.RAST.CDS.3179, Photobacterium_sp._A22_bc66__testmultiplegenomes.RAST.CDS.603, Photobacterium_sp._A22_bc66__testmultiplegenomes.RAST.CDS.2711, Photobacterium_sp._A22_bc66__testmultiplegenomes.RAST.CDS.2713, Photobacterium_sp._A22_bc66__testmultiplegenomes.RAST.CDS.2710, Photobacterium_sp._A22_bc66__testmultiplegenomes.RAST.CDS.4664, Photobacterium_sp._A22_bc66__testmultiplegenomes.RAST.CDS.3513, Photobacterium_sp._A22_bc66__testmultiplegenomes.RAST.CDS.4676, Photobacterium_sp._A22_bc66__testmultiplegenomes.RAST.CDS.1734, Photobacterium_sp._A22_bc66__testmultiplegenomes.RAST.CDS.1733